Organism: Eucalyptus grandis
Source: MapMan bin assignment (MapMan 3, Phytozome 201)

Genes assigned to this bin (7):
EUGRSUZ_F00246, EUGRSUZ_G02553, EUGRSUZ_H02260, LOC104417388, LOC104430738, LOC104440335, LOC104448974

Further genes annotated to more specific terms (23):
EUGRSUZ_C03639 EUGRSUZ_D01336 EUGRSUZ_F00748 EUGRSUZ_L01448 EUGRSUZ_L01848 EUGRSUZ_L03428 LOC104414793 LOC104422744 LOC104423170 LOC104435856 LOC104436665 LOC104438069 LOC104438328 LOC104438513 LOC104438514 LOC104441412 LOC104442203 LOC104448221 LOC104448630 LOC104449460 LOC104450121 LOC104452578 XM_030635863.1

MapMan bin: Biodegradation of Xenobiotics
Identifier: 24
Child terms with annotated genes: Biodegradation of Xenobiotics > hydroxyacylglutathione hydrolase (4); Biodegradation of Xenobiotics > lactoylglutathione lyase (18); Biodegradation of Xenobiotics > 3-hydroxybutyryl-CoA dehydrogenase (1)
